Molybdopterin biosynthesis in Isoalcanivorax pacificus W11-5

Class: Cofactor biosynthesis. Proteins placed by automatic annotation (unreviewed entries).

Member: molybdopterin synthase (EC 2.8.1.12). Genes: moaE (S7S_08920, A0A0B4XNY0)
  2 [molybdopterin-synthase sulfur-carrier protein]-C-terminal-Gly-aminoethanethioate + cyclic pyranopterin phosphate + H2O = molybdopterin + 2 [molybdopterin-synthase sulfur-carrier protein]-C-terminal Gly-Gly + 2 H(+) [RHEA:26333]
Member: molybdopterin molybdotransferase (EC 2.10.1.1). Genes: S7S_16850 (A0A0B4XU21)
  adenylyl-molybdopterin + molybdate = Mo-molybdopterin + AMP + H(+) [RHEA:35047]
Member: GTP 3',8-cyclase (EC 4.1.99.22). Genes: moaA (S7S_01990, A0A0B4XJF3)
  GTP + AH2 + S-adenosyl-L-methionine = (8S)-3',8-cyclo-7,8-dihydroguanosine 5'-triphosphate + 5'-deoxyadenosine + L-methionine + A + H(+) [RHEA:49576]
Member: cyclic pyranopterin monophosphate synthase (EC 4.6.1.17). Genes: moaC (S7S_08910, A0A0B4XM34)
  (8S)-3',8-cyclo-7,8-dihydroguanosine 5'-triphosphate = cyclic pyranopterin phosphate + diphosphate [RHEA:49580]
Other members. Genes: S7S_16855 (A0A0B4XTE6)
